D-ribose degradation in Marinitenerispora sediminis

Class: Carbohydrate metabolism. Proteins placed by automatic annotation (unreviewed entries).

Sub-pathway: D-ribose 5-phosphate from beta-D-ribopyranose
Step 2 of 2: ribokinase (EC 2.7.1.15). Genes: rbsK (DEF24_24060, A0A368SZ72)
  D-ribose + ATP = D-ribose 5-phosphate + ADP + H(+) [RHEA:13697]
